Aminoacyl-tRNA synthetases in Erythrobacter litoralis HTCC2594

Genome GCF_000013005.1 (Alphaproteobacteria); 22 of 26 orthologous groups present.

- AlaS, Alanyl-tRNA synthetase (COG0013; EC 6.1.1.7): EL2594_RS07645 (WP_011414470.1, 887 aa)
- ArgS, Arginyl-tRNA synthetase (COG0018; EC 6.1.1.19): EL2594_RS01555 (WP_011413282.1, 581 aa)
- AspS, Aspartyl-tRNA synthetase (COG0173; EC 6.1.1.12): EL2594_RS03925 (WP_011413761.1, 604 aa)
- CysS, Cysteinyl-tRNA synthetase (COG0215; EC 6.1.1.16): EL2594_RS08595 (WP_011414659.1, 500 aa)
- GatA, Asp-tRNAAsn/Glu-tRNAGln amidotransferase A subunit or related amidase (COG0154; EC 6.3.5.7): EL2594_RS01115 (WP_011413192.1, 508 aa), EL2594_RS01365 (WP_011413243.1, 495 aa), EL2594_RS07945 (WP_011414528.1, 444 aa)
- GatB, Asp-tRNAAsn/Glu-tRNAGln amidotransferase B subunit (COG0064): EL2594_RS01380 (WP_011413246.1, 498 aa)
- GatC, Asp-tRNAAsn/Glu-tRNAGln amidotransferase C subunit (COG0721): EL2594_RS01360 (WP_011413241.1, 100 aa)
- GlyS, Glycyl-tRNA synthetase beta subunit (COG0751; EC 6.1.1.14): EL2594_RS05805 (WP_011414101.1, 742 aa)
- GlyQ, Glycyl-tRNA synthetase alpha subunit (COG0752; EC 6.1.1.14): EL2594_RS05800 (WP_011414100.1, 299 aa)
- HisS, Histidyl-tRNA synthetase (COG0124; EC 6.1.1.21): EL2594_RS14040 (WP_011415766.1, 449 aa)
- IleS, Isoleucyl-tRNA synthetase (COG0060; EC 6.1.1.5): EL2594_RS13330 (WP_011415624.1, 965 aa)
- LeuS, Leucyl-tRNA synthetase (COG0495; EC 6.1.1.4): EL2594_RS09265 (WP_011414797.1, 836 aa)
- LysS, Lysyl-tRNA synthetase (class I) (COG1384; EC 6.1.1.6): EL2594_RS02940 (WP_011413563.1, 546 aa)
- MetG, Methionyl-tRNA synthetase (COG0143; EC 6.1.1.10): EL2594_RS06170 (WP_011414173.1, 519 aa)
- PheS, Phenylalanyl-tRNA synthetase alpha subunit (COG0016; EC 6.1.1.20): EL2594_RS13625 (WP_011415682.1, 366 aa)
- PheT, Phenylalanyl-tRNA synthetase beta subunit (COG0072; EC 6.1.1.20): EL2594_RS13630 (WP_011415683.1, 810 aa)
- ProS, Prolyl-tRNA synthetase (COG0442; EC 6.1.1.15): EL2594_RS06045 (WP_011414149.1, 514 aa)
- SerS, Seryl-tRNA synthetase (COG0172; EC 6.1.1.11): EL2594_RS00625 (WP_011413092.1, 426 aa)
- TrpS, Tryptophanyl-tRNA synthetase (COG0180; EC 6.1.1.2): EL2594_RS10375 (WP_011415021.1, 352 aa)
- TyrS, Tyrosyl-tRNA synthetase (COG0162; EC 6.1.1.1): EL2594_RS05855 (WP_011414111.1, 409 aa)
- ThrS, Threonyl-tRNA synthetase (COG0441; EC 6.1.1.3): EL2594_RS12170 (WP_011415388.1, 672 aa)
- ValS, Valyl-tRNA synthetase (COG0525; EC 6.1.1.9): EL2594_RS01290 (WP_011413227.1, 778 aa), EL2594_RS15720 (WP_267878783.1, 199 aa)
Not found in this genome: AsnS (COG0017), GRS1 (COG0423), LysU (COG1190), SepRS (COG2024)
